Entner-Doudoroff pathway in Sodalis ligni

Class: Carbohydrate metabolism. Proteins placed by automatic annotation (unreviewed entries).

Member: phosphogluconate dehydratase (EC 4.2.1.12). Genes: edd (EZJ58_3902, A0A4R1NFF6)
  6-phospho-D-gluconate = 2-dehydro-3-deoxy-6-phospho-D-gluconate + H2O [RHEA:17277]
